D-alanine biosynthesis in Peptoclostridium litorale DSM 5388

Class: Amino-acid biosynthesis. Proteins placed by automatic annotation (unreviewed entries).

Sub-pathway: D-alanine from L-alanine
Step 1 of 1: alanine racemase (EC 5.1.1.1). Genes: alr (CLIT_13c01440, A0A069RKQ4)
  L-alanine = D-alanine [RHEA:20249]
